Pathway: Phosphotransferase system (PTS) - Agromyces protaetiae
KEGG pathway agf02060
Organism: Agromyces protaetiae (Prokaryotes > Bacteria > Actinomycetota > Agromyces)
Derived from the reference map by orthology, which does not show that the pathway is active here.
Only part of this genome's gene assignments is listed here.
Class: Environmental Information Processing > Membrane transport

[Interactions and regulation (reference wiring, genes placed by orthology)]
* ET445_07260 [ptsH] activates ET445_07275 [cmtB]/ET445_07270 [mtlA] and ET445_16020 [ulaB] by phosphorylation.
* ET445_07275 [cmtB]/ET445_07270 [mtlA] is linked to D-Mannitol 1-phosphate (relation type not given).
* ET445_16020 [ulaB] is linked to L-Ascorbate 6-phosphate (relation type not given).
* Mannitol is linked to ET445_07275 [cmtB]/ET445_07270 [mtlA] (relation type not given).
* Ascorbate is linked to ET445_16020 [ulaB] (relation type not given).

[Genes]
* ET445_07260: HPr family phosphocarrier protein [K02784]
* ET445_07275: PTS mannitol transporter subunit IIA [K02798; EC 2.7.1.197]
* ET445_07270: PTS mannitol transporter subunit IICB [K02800; EC 2.7.1.197]
* ET445_16020: PTS ascorbate transporter subunit IIB [K02822; EC 2.7.1.194]
